One subsystem of EMBL GEMs Streptobacillus felis 131000547, a genome-scale metabolic model of Streptobacillus felis 131000547: 10 reactions and 6 genes.
The model file names no subsystems; reactions are grouped by the subsystem or pathway that their identifiers have in BiGG, VMH, KEGG or MetaCyc, so a group may be only a fragment of its pathway.

1. Adenosylhomocysteinase, EC 3.3.1.1
   S-Adenosyl-L-homocysteine + H2O <-> Adenosine + L-Homocysteine  (cytosol)

2. Cystathionine beta synthase, EC 4.2.1.22
   L-Homocysteine + L-Serine -> L-Cystathionine + H2O  (cytosol)

3. Cystathionine b-lyase, EC 4.4.1.8
   L-Cystathionine + H2O -> L-Homocysteine + Ammonium + Pyruvate  (cytosol)
   Genes: WP_067319968.1

4. S-adenosylhomocysteine nucleosidase, EC 3.2.2.9
   S-Adenosyl-L-homocysteine + H2O -> Adenine + S-Ribosyl-L-homocysteine  (cytosol)
   Genes: WP_067319917.1 or WP_067321050.1

5. Cytosine 5 methyltransferase, EC 2.1.1.37
   S-Adenosyl-L-methionine + Cytosine <-> S-Adenosyl-L-homocysteine + H+ + 5-Methylcytosine  (cytosol)
   Genes: WP_067322602.1

6. Methionine adenosyltransferase, EC 2.5.1.6
   ATP + H2O + L-Methionine -> S-Adenosyl-L-methionine + Phosphate + Diphosphate  (cytosol)
   Genes: WP_082762582.1

7. Methionine oxidation (spontaneous)
   Hydrogen peroxide + L-Methionine -> H2O + L-Methionine Sulfoxide  (cytosol)
   Genes: none (spontaneous)

8. L-methionine-S-oxide reductase, EC 1.8.4.14
   L-Methionine Sulfoxide + Reduced thioredoxin -> H2O + L-Methionine + Oxidized thioredoxin  (cytosol)
   Genes: WP_067323336.1

9. Methionine oxidation 2 (spontaneous)
   Hydrogen peroxide + L-Methionine -> H2O + L-methionine-R-sulfoxide  (cytosol)
   Genes: none (spontaneous)

10. L-methionine-R-sulfoxide reductase, EC 1.8.4.14
   L-methionine-R-sulfoxide + Reduced thioredoxin -> H2O + L-Methionine + Oxidized thioredoxin  (cytosol)
   Genes: WP_067323336.1

Genes: WP_067319917.1, WP_067321050.1, WP_067319968.1, WP_067322602.1, WP_082762582.1, WP_067323336.1

Subsystem: Methionine Metabolism